Post-translational protein modification

Organism: Plasmodium falciparum
Source: Reactome R-PFA-597592; GO: post-translational protein modification (GO:0043687)

Inferred computationally, by protein orthology, from the curated human pathway; names of forms and residue numbers follow that pathway's proteins.

Part of: Metabolism of proteins
Sub-pathways:
- Gamma carboxylation, hypusinylation, hydroxylation, and arylsulfatase activation
- Proteasome assembly
- Post-translational modification: synthesis of GPI-anchored proteins
- Deubiquitination
- Carboxyterminal post-translational modifications of tubulin
- Protein methylation
- O-linked glycosylation
- RAB geranylgeranylation
- Protein ubiquitination
- Protein lipoylation
- Neddylation
- Asparagine N-linked glycosylation
- SUMOylation

Genes (sub-pathways included) (169): A0A143ZY34, ARF1, C6KST3, LipL1, O77396, PCNA1, PF3D7_0103900, PF3D7_0109850, PF3D7_0205900, PF3D7_0211600, PF3D7_0214100, PF3D7_0303000, PF3D7_0303700, PF3D7_0310700, PF3D7_0312300, PF3D7_0315200, PF3D7_0317800, PF3D7_0319100, PF3D7_0319300, PF3D7_0321200, PF3D7_0323100, PF3D7_0404700, PF3D7_0413600, PF3D7_0415400, PF3D7_0416800, PF3D7_0418500, PF3D7_0502800, PF3D7_0505300, PF3D7_0505800, PF3D7_0507700, PF3D7_0509000, PF3D7_0510500, PF3D7_0513800, PF3D7_0514000, PF3D7_0527200, PF3D7_0602500, PF3D7_0602800, PF3D7_0606700, PF3D7_0615300, PF3D7_0617800, PF3D7_0618700, PF3D7_0619400, PF3D7_0623800, PF3D7_0624000, PF3D7_0624700, PF3D7_0629800, PF3D7_0704400, PF3D7_0719900, PF3D7_0724800, PF3D7_0726500, PF3D7_0801800, PF3D7_0806400, PF3D7_0807800, PF3D7_0808400, PF3D7_0812600, PF3D7_0813800, PF3D7_0814400, PF3D7_0815700, PF3D7_0816700, PF3D7_0819600, PF3D7_0822600, PF3D7_0823600, PF3D7_0905900, PF3D7_0909200, PF3D7_0912900, PF3D7_0916600, PF3D7_0918600, PF3D7_0921000.1, PF3D7_0925700, PF3D7_0930900, PF3D7_1008400, PF3D7_1008800, PF3D7_1009000, PF3D7_1009700, PF3D7_1011700, PF3D7_1014000, PF3D7_1017400, PF3D7_1017900, PF3D7_1020800, PF3D7_1025100, PF3D7_1030500, PF3D7_1036900, PF3D7_1105000, PF3D7_1111300, PF3D7_1111900, PF3D7_1113100, PF3D7_1116400, PF3D7_1124200, PF3D7_1129200, PF3D7_1130000, PF3D7_1130400, PF3D7_1132900, PF3D7_1134800, PF3D7_1145100, PF3D7_1147200, PF3D7_1203900, PF3D7_1204300, PF3D7_1208300, PF3D7_1211800, PF3D7_1214600, PF3D7_1217800, PF3D7_1225800, PF3D7_1226800, PF3D7_1230700, PF3D7_1236800, PF3D7_1247300, PF3D7_1248900, PF3D7_1302600, PF3D7_1306400, PF3D7_1311500, PF3D7_1313000, PF3D7_1316200, PF3D7_1320800, PF3D7_1324700, PF3D7_1332000, PF3D7_1332300, PF3D7_1333200, PF3D7_1341600, PF3D7_1343600, PF3D7_1349300, PF3D7_1356300, PF3D7_1357000, PF3D7_1361100, PF3D7_1368100, PF3D7_1402300, PF3D7_1405200, PF3D7_1408700, PF3D7_1412600, PF3D7_1412900.1, PF3D7_1413800, PF3D7_1414000, PF3D7_1414700, PF3D7_1418000, PF3D7_1426200, PF3D7_1429500, PF3D7_1429800, PF3D7_1432600, PF3D7_1433500, PF3D7_1442500, PF3D7_1442900, PF3D7_1445900, PF3D7_1451100, PF3D7_1455900, PF3D7_1466300, PF3D7_1469100, Q7K6A9, Q8I0U7, Q8I261, Q8I301, Q8I374, Q8I6T3, Q8IAR3, Q8IBI3, Q8ID50, Q8IDG2, Q8IDG3, Q8IDQ2, Q8IDR9, Q8IJ70, Q8IJT1, Q8IK90, Q8IKC9, Q8IL02, RPS3A, TRAPPC5, UCH54, UCHL3, lipA, pTKL